A KEGG organism pathway
Organism: Methanobrevibacter millerae (Prokaryotes > Archaea > Methanobacteriota > Methanobrevibacter)
The steps and any description are KEGG's general ones. This genome's genes are matched to them by orthology.

Reactions
  Acetyl-CoA <=> Acetoacetyl-CoA. 2 Acetyl-CoA <=> CoA + Acetoacetyl-CoA (R00238, EC 2.3.1.9). Catalysed by acetyl-CoA C-acetyltransferase: sm9_1472.
  Acetoacetyl-CoA + Acetyl-CoA => (S)-3-Hydroxy-3-methylglutaryl-CoA. (S)-3-Hydroxy-3-methylglutaryl-CoA + CoA <=> Acetyl-CoA + H2O + Acetoacetyl-CoA (R01978, EC 2.3.3.10). Catalysed by hydroxymethylglutaryl-CoA synthase: sm9_1473.
  Pyruvate => (S)-2-Acetolactate. (S)-2-Acetolactate + CO2 <=> 2 Pyruvate (R00226, EC 2.2.1.6). Catalysed by acetolactate synthase I/II/III large subunit: ilvB1 (sm9_0057), ilvB2 (sm9_0286); acetolactate synthase I/III small subunit: ilvN (sm9_0058).
  (S)-2-Acetolactate => (R)-Acetoin. (S)-2-Acetolactate <=> (R)-Acetoin + CO2 (R02948, EC 4.1.1.5). Catalysed by acetolactate decarboxylase: budA (sm9_1614).
  Pyruvate => Acetyl-CoA. 2 Reduced ferredoxin + Acetyl-CoA + CO2 + 2 H+ <=> 2 Oxidized ferredoxin + Pyruvate + CoA (R01196, EC 1.2.7.1, 1.2.7.11). Catalysed by pyruvate ferredoxin oxidoreductase alpha subunit: porA (sm9_0405); pyruvate ferredoxin oxidoreductase beta subunit: porB (sm9_0404); pyruvate ferredoxin oxidoreductase delta subunit: porD (sm9_0406); pyruvate ferredoxin oxidoreductase gamma subunit: porC (sm9_0407); 2-oxoglutarate/2-oxoacid ferredoxin oxidoreductase subunit alpha: korA (sm9_1877); 2-oxoglutarate/2-oxoacid ferredoxin oxidoreductase subunit beta: korB (sm9_1876).

Compounds on the reference map, across all species
Pyruvate; Acetyl-CoA; L-Glutamate; 2-Oxoglutarate; Succinate; Succinyl-CoA; Fumarate; Methanol; Butanoyl-CoA; Acetoacetate; Acetone; Succinate semialdehyde; Butanoic acid; Acetoacetyl-CoA; 4-Aminobutanoate; (S)-3-Hydroxy-3-methylglutaryl-CoA; (R)-Malate; Diacetyl; (R)-Acetoin; Crotonoyl-CoA; 4-Hydroxybutanoic acid; (R)-3-Hydroxybutanoate; (S)-3-Hydroxybutanoyl-CoA; Maleic acid; Butanal; (S)-Acetoin; Propan-2-ol; Vinylacetyl-CoA; Glutaconyl-1-CoA; Butanoylphosphate; 2-Hydroxyglutarate; (R,R)-Butane-2,3-diol; (S,S)-Butane-2,3-diol; 2-Hydroxyglutaryl-CoA; (R)-3-Hydroxybutanoyl-CoA; (R)-3-((R)-3-Hydroxybutanoyloxy)butanoate; (S)-2-Acetolactate; 1-Butanol; Poly-beta-hydroxybutyrate; 3-Butynoate; 3-Butyn-1-al; 3-Butyn-1-ol; 4-Hydroxybutyryl-CoA; Methyl acetate; meso-2,3-Butanediol; Propane; Butane

Name of this pathway: Butanoate metabolism - Methanobrevibacter millerae
KEGG pathway mmil00650
Class: Metabolism > Carbohydrate metabolism

Related pathways
  Glycolysis / Gluconeogenesis; Citrate cycle (TCA cycle); Alanine, aspartate and glutamate metabolism; Arginine and proline metabolism; Pyruvate metabolism; Vitamin B6 metabolism
